Methane metabolism - Cryptococcus tetragattii
KEGG pathway cteg00680
Organism: Cryptococcus tetragattii (Eukaryotes > Fungi > Basidiomycetes > Tremellomycetes)
The steps and any description are KEGG's general ones. This genome's genes are matched to them by orthology.
Class: Metabolism > Energy metabolism

Methane is metabolized principally by methanotrophs and methanogens in the global carbon cycle. Methanotrophs consume methane as the only source of carbon, while methanogens produce methane as a metabolic byproduct. Methylotrophs, which are microorganisms that can obtain energy for growth by oxidizing one-carbon compounds, such as methanol and methane, are situated between methanotrophs and methanogens. Methanogens can obtain energy for growth by converting a limited number of substrates to methane under anaerobic conditions. Three types of methanogenic pathways are known: CO2 to methane, methanol to methane, and acetate to methane. Methanogens use 2-mercaptoethanesulfonate (CoM; coenzyme M) as the terminal methyl carrier in methanogenesis and have four enzymes for CoM biosynthesis. Coenzyme B-Coenzyme M heterodisulfide reductase (Hdr), requiring for the final reaction steps of methanogenic pathway, is divided into two types: cytoplasmic HdrABC in most methanogens and membrane-bound HdrED in Methanosarcina species. In methanotrophs and methyltrophs methane is oxidized to form formaldehyde, which is at the diverging point for further oxidation to CO2 for energy source and assimilation for biosynthesis. There are three pathways that convert formaldehyde to C2 or C3 compounds: serine pathway, ribulose monophosphate pathway, and xylulose monophosphate pathway. The first two pathways are found in prokaryotes and the third is found in yeast. As a special case of methylotrophs, various amines can be used as carbon sources in trimethylamine metabolism.

Formaldehyde assimilation, xylulose monophosphate pathway (module M00344, complete in this genome):
Step 1: Formaldehyde => Glycerone. D-Xylulose 5-phosphate + Formaldehyde <=> D-Glyceraldehyde 3-phosphate + Glycerone (R01440, EC 2.2.1.3). Catalysed by dihydroxyacetone synthase: I308_105708 (91992563), I308_106091 (91992946).
Step 2: Glycerone => Glycerone phosphate. ATP + Glycerone <=> ADP + Glycerone phosphate (R01011, EC 2.7.1.29). Catalysed by triose/dihydroxyacetone kinase / FAD-AMP lyase (cyclizing): I308_100899 (91987757), I308_102101 (91988959).
Step 3: Glycerone phosphate <=> D-Fructose 1,6-bisphosphate. D-Fructose 1,6-bisphosphate <=> Glycerone phosphate + D-Glyceraldehyde 3-phosphate (R01068, EC 4.1.2.13). Catalysed by fructose-bisphosphate aldolase, class II: I308_101854 (91988712), I308_106751 (91993604).
Step 4: D-Fructose 1,6-bisphosphate => D-Fructose 6-phosphate. D-Fructose 1,6-bisphosphate + H2O <=> D-Fructose 6-phosphate + Orthophosphate (R00762, EC 3.1.3.11). Catalysed by fructose-1,6-bisphosphatase I: I308_102955 (91989811).

Serine biosynthesis, glycerate-3P => serine (module M00020, partly present):
Step 1: 3-Phospho-D-glycerate => 3-Phosphonooxypyruvate. 3-Phospho-D-glycerate + NAD+ <=> 3-Phosphonooxypyruvate + NADH + H+ (R01513, EC 1.1.1.95). Catalysed by D-3-phosphoglycerate dehydrogenase / 2-oxoglutarate reductase: I308_100953 (91987811).
Step 2: 3-Phosphonooxypyruvate => O-Phospho-L-serine. O-Phospho-L-serine + 2-Oxoglutarate <=> 3-Phosphonooxypyruvate + L-Glutamate (R04173, EC 2.6.1.52). Catalysed by phosphoserine aminotransferase: I308_105742 (91992597).
Step 3: O-Phospho-L-serine => L-Serine. Reaction R00582. No gene is listed for this step.

Further reactions:
  Glycine => L-Serine. 5,10-Methylenetetrahydrofolate + Glycine + H2O <=> Tetrahydrofolate + L-Serine (R00945, EC 2.1.2.1). Catalysed by glycine hydroxymethyltransferase: I308_100821 (91987679).
  L-Serine => Hydroxypyruvate. L-Serine + Glyoxylate <=> Hydroxypyruvate + Glycine (R00588, EC 2.6.1.45). Catalysed by alanine-glyoxylate transaminase / serine-glyoxylate transaminase / serine-pyruvate transaminase: I308_100149 (91987007).
  2-Phospho-D-glycerate <=> Phosphoenolpyruvate. 2-Phospho-D-glycerate <=> Phosphoenolpyruvate + H2O (R00658, EC 4.2.1.11). Catalysed by enolase 1/2/3: I308_102367 (91989224).
  Acetate <=> Acetyl phosphate. ATP + Acetate <=> ADP + Acetyl phosphate (R00315, EC 2.7.2.1). Catalysed by acetate kinase: I308_106345 (91993200).
  Acetate <=> Acetyl-CoA. ATP + Acetate + CoA <=> AMP + Diphosphate + Acetyl-CoA (R00235, EC 6.2.1.1). Catalysed by acetyl-CoA synthetase: I308_100929 (91987787).
  D-Fructose 6-phosphate => D-Fructose 1,6-bisphosphate. ATP + D-Fructose 6-phosphate <=> ADP + D-Fructose 1,6-bisphosphate (R00756, EC 2.7.1.11). Catalysed by 6-phosphofructokinase 1: I308_100744 (91987602).
  L-Serine => 5,10-Methylenetetrahydromethanopterin. L-Serine + 5,6,7,8-Tetrahydromethanopterin <=> 5,10-Methylenetetrahydromethanopterin + Glycine + H2O (R09099, EC 2.1.2.1). Catalysed by glycine hydroxymethyltransferase: I308_100821.
  2-Phospho-D-glycerate <=> 3-Phospho-D-glycerate (R01518, EC 5.4.2.12). Catalysed by 2,3-bisphosphoglycerate-independent phosphoglycerate mutase: I308_105033 (91991889).
  Formate => CO2. Formate + NAD+ <=> H+ + CO2 + NADH (R00519, EC 1.17.1.9). Catalysed by formate dehydrogenase: I308_103666 (91990522).
  S-(Hydroxymethyl)glutathione => S-Formylglutathione. S-(Hydroxymethyl)glutathione + NAD+ <=> S-Formylglutathione + NADH + H+ (R06983, EC 1.1.1.284). Catalysed by S-(hydroxymethyl)glutathione dehydrogenase / alcohol dehydrogenase: I308_106095 (91992950).
  S-Formylglutathione => Formate. S-Formylglutathione + H2O <=> Formate + Glutathione (R00527, EC 3.1.2.12). Catalysed by S-formylglutathione hydrolase: I308_106093 (91992948).

Modules complete in this genome:
  Formaldehyde assimilation, xylulose monophosphate pathway (M00344)
